One subsystem of AGORA2 Lascolabacillus massiliensis DSM 100190, a genome-scale metabolic model of Lascolabacillus massiliensis DSM 100190, version 2.01: 15 reactions and 19 genes.
Reactions are grouped by the subsystem they have in other AGORA2 strains.

- Citrate ⇌ cis-Aconitate + H2O in the cytoplasm. aconitase (half-reaction A, Citrate hydro-lyase) (EC 4.2.1.3), encoded by BN1354_RS01125. MetaNetX MNXR443.
- cis-Aconitate + H2O ⇌ Isocitrate in the cytoplasm. aconitase (half-reaction B, Isocitrate hydro-lyase) (EC 4.2.1.3), encoded by BN1354_RS01125. MetaNetX MNXR30609.
- Citrate + CoA + H+ ⇌ Acetyl-CoA + H2O + Oxaloacetate in the cytoplasm. Oxaloacetate synthase, reversible (EC 2.3.3.1, 2.3.3.3, 4.1.3.7), encoded by BN1354_RS01135. MetaNetX MNXR1298.
- L-malate + NAD+ ⇌ H+ + NADH + Oxaloacetate in the cytoplasm. Malate Dehydrogenase (EC 1.1.1.299, 1.1.1.37), encoded by BN1354_RS00815. Rhea 21435; KEGG R00342; MetaNetX MNXR101439.
- ATP + Oxaloacetate ⇌ ADP + CO2 + Phosphoenolpyruvate in the cytoplasm. phosphoenolpyruvate carboxykinase (EC 4.1.1.49), encoded by BN1354_RS11145. MetaNetX MNXR4383.
- 3-Carboxy-1-hydroxypropyl-ThPP + lipoamide ⇌ S-Succinyldihydrolipoamide + Thiamine diphosphate in the cytoplasm. 3-Carboxy-1-hydroxypropyl-ThPP:lipoamide (EC 1.2.4.2), encoded by BN1354_RS09435. MetaNetX MNXR79613.
- 2-Oxoglutarate + H+ + Thiamine diphosphate → 3-Carboxy-1-hydroxypropyl-ThPP + CO2 in the cytoplasm. 2-oxoglutarate dehydrogenase (EC 1.2.4.2), encoded by BN1354_RS09435. MetaNetX MNXR70375.
- Fumarate + Menaquinol 8 → Menaquinone 8 + Succinate in the cytoplasm. fumarate reductase (EC 1.3.99.1), no gene assigned. MetaNetX MNXR26704.
- Ubiquinone-8 + Succinate → Fumarate + Ubiquinol-8 in the cytoplasm. succinate dehydrogenase (irreversible) (EC 1.3.5.2), encoded by BN1354_RS08945 or BN1354_RS08955 or BN1354_RS08950. MetaNetX MNXR69008.
- 2-Demethylmenaquinol 8 + Fumarate → 2-Demethylmenaquinone 8 + Succinate in the cytoplasm. fumarate reductase (EC 1.3.99.1), no gene assigned. MetaNetX MNXR69006.
- ATP + CoA + Succinate ⇌ ADP + phosphate + Succinyl-CoA in the cytoplasm. succinyl-CoA synthetase (ADP-forming) (EC 6.2.1.5), encoded by BN1354_RS07370 and BN1354_RS07375. MetaNetX MNXR4958.
- CO2 + Reduced ferredoxin + Succinyl-CoA ⇌ 2-Oxoglutarate + CoA + Oxidized ferredoxin + H+ in the cytoplasm. 2-oxoglutarate synthase (rev) (EC 1.2.7.3), encoded by BN1354_RS07235 or BN1354_RS07230 or BN1354_RS01680 or BN1354_RS01675 or BN1354_RS07225 or BN1354_RS07220 or BN1354_RS01680. MetaNetX MNXR84838.
- dihydrolipoamide + Succinyl-CoA → S-Succinyldihydrolipoamide + CoA in the cytoplasm. succinyl-CoA:enzyme N6-(dihydrolipoyl)lysine S-succinyltransferase, irreversible, encoded by BN1354_RS09430.
- Fumarate + Ubiquinol-8 → Ubiquinone-8 + Succinate in the cytoplasm. fumarate reductase (EC 1.3.99.1), no gene assigned.
- Fumarate + H2O ⇌ L-malate in the cytoplasm. Fumarase (EC 4.2.1.2), encoded by BN1354_RS09825 or BN1354_RS09830. Rhea 12463; KEGG R01082; MetaNetX MNXR99705.

Subsystem: Citric acid cycle